Clusters of the STRING functional association network
Organism: Acinetobacter bouvetii

[2Fe-2S] cluster assembly, and FeS cluster insertion protein: fdx; hscB; iscA; iscU; iscS
Mixed, incl. Chromosome condensation, and Peptidyl-prolyl cis-trans isomerase, PpiC-type: EXE25_06295; EXE25_06300; EXE25_06305; EXE25_06310; GCA_001485025_02971; EXE25_06320
Mostly uncharacterized, incl. Tetratricopeptide repeats, and External side of plasma membrane: EXE25_00280; hisS; EXE25_00295; pilW; rlmN; EXE25_00320; EXE25_00325; EXE25_00330; EXE25_00335; EXE25_00340; EXE25_00345
Mixed, incl. Pili assembly chaperone, N-terminal, and Acid phosphatase homologues: EXE25_00320; EXE25_00325; EXE25_00330; EXE25_00335; EXE25_00340; EXE25_00345
Mixed, incl. Tetratricopeptide repeats, and External side of plasma membrane: EXE25_00280; hisS; EXE25_00295; pilW; rlmN
Mixed, incl. Solute-binding protein AdeT 1/2, and BolA protein: GCA_001485025_00945; grxD; EXE25_08530; EXE25_08525; EXE25_08520; EXE25_08515; EXE25_17305; EXE25_17310; EXE25_17315; EXE25_17320; erpA
Mixed, incl. BolA protein, and Glutaredoxin: grxD; EXE25_08530; EXE25_08525; EXE25_08520; EXE25_08515
Solute-binding protein AdeT 1/2, and FeS cluster insertion protein: EXE25_17305; EXE25_17310; EXE25_17315; EXE25_17320; erpA
Mixed, incl. Ubiquinone metabolic process, and HAD hydrolase, subfamily IA: EXE25_15230; EXE25_15235; EXE25_15240; EXE25_15250; EXE25_15255; EXE25_15260; EXE25_15265; EXE25_04185; EXE25_09310; EXE25_12850; EXE25_00075; proC; tilS; ihfA; EXE25_00520; EXE25_01085; ubiE; EXE25_01390; EXE25_01395; EXE25_02110; hemW; EXE25_02120; EXE25_02125; EXE25_02130; EXE25_02135; EXE25_09995; GCA_001485025_01622; GCA_001485025_01623; EXE25_10415; EXE25_10430; coq7; EXE25_04355; EXE25_04360; EXE25_04365; EXE25_04370; EXE25_04375; ubiG; EXE25_04385; EXE25_05425; ubiA; ubiC; EXE25_07280; pgeF; EXE25_13810; csrA; EXE25_06055; EXE25_06060; EXE25_06070
Mixed, incl. Ubiquinone metabolic process, and HAD hydrolase, subfamily IA: EXE25_15230; EXE25_15235; EXE25_15240; EXE25_15250; EXE25_15255; EXE25_15260; EXE25_15265; EXE25_04185; EXE25_09310; EXE25_12850; ihfA; EXE25_00520; EXE25_01085; ubiE; EXE25_01390; EXE25_01395; EXE25_09995; GCA_001485025_01622; GCA_001485025_01623; EXE25_10415; EXE25_10430; coq7; EXE25_04355; EXE25_04360; EXE25_04365; EXE25_04370; EXE25_04375; ubiG; EXE25_04385; EXE25_05425; ubiA; ubiC; EXE25_07280; csrA; EXE25_06055; EXE25_06060; EXE25_06070
Mixed, incl. Ubiquinone metabolic process, and Translation regulation: EXE25_15230; EXE25_15235; EXE25_15240; EXE25_15250; EXE25_15255; EXE25_15260; EXE25_15265; ihfA; EXE25_00520; ubiE; EXE25_01390; EXE25_01395; EXE25_09995; coq7; ubiG; ubiA; ubiC; EXE25_07280; csrA
Ubiquinone metabolic process, and Squalene epoxidase: EXE25_15230; EXE25_15235; EXE25_15240; EXE25_00520; ubiE; EXE25_01390; EXE25_01395; coq7; ubiG; ubiA; ubiC; EXE25_07280
Ubiquinone biosynthesis, and Squalene epoxidase: EXE25_15235; EXE25_15240; ubiE; coq7; ubiG
Mixed, incl. Translation regulation, and YgfB-like: EXE25_15250; EXE25_15255; EXE25_15260; EXE25_15265; ihfA; EXE25_09995; csrA
Mixed, incl. HAD hydrolase, subfamily IA, and Response to cobalt ion: EXE25_04185; EXE25_09310; EXE25_12850; EXE25_01085; EXE25_04355; EXE25_04360; EXE25_04365; EXE25_04370; EXE25_04375; EXE25_04385; EXE25_05425; EXE25_06055; EXE25_06060; EXE25_06070
Phosphoglycolate phosphatase-like, domain 2: EXE25_04185; EXE25_09310; EXE25_12850; EXE25_01085; EXE25_05425
Mixed, incl. Response to cobalt ion, and DSBA-like thioredoxin domain: EXE25_04355; EXE25_04360; EXE25_04365; EXE25_04370; EXE25_04375; EXE25_04385
Mostly uncharacterized, incl. MatE, and PP-loop family: EXE25_00075; proC; tilS; EXE25_02110; hemW; EXE25_02120; EXE25_02125; EXE25_02130; EXE25_02135; pgeF; EXE25_13810
Mixed, incl. MatE, and HemN, C-terminal: EXE25_02110; hemW; EXE25_02120; EXE25_02125; EXE25_02130; EXE25_02135
Mixed, incl. PP-loop family, and Regulation of pH: EXE25_00075; proC; tilS; pgeF; EXE25_13810
Mixed, incl. Polysaccharide biosynthetic process, and Base excision repair: nth; GCA_001485025_00553; GCA_001485025_00554; EXE25_12680; EXE25_15500; EXE25_16585; EXE25_05500; EXE25_05510; EXE25_04420; EXE25_04425; EXE25_04430; EXE25_04440; xth; EXE25_10870; GCA_001485025_02409; GCA_001485025_02410; GCA_001485025_02411; GCA_001485025_02412; GCA_001485025_02413; GCA_001485025_02414; GCA_001485025_02415; galE; EXE25_08395; galU; EXE25_08385; GCA_001485025_02564; GCA_001485025_02565; GCA_001485025_02566; GCA_001485025_02567; GCA_001485025_02568; GCA_001485025_02569; GCA_001485025_02570; GCA_001485025_02571; EXE25_08345; EXE25_08340; EXE25_08335; EXE25_08330; EXE25_08325; EXE25_08320; EXE25_08315; tviC; tviB; EXE25_08300; EXE25_08295; EXE25_08290; EXE25_08285; EXE25_08280; GCA_001485025_02586; EXE25_08270; mutY; EXE25_08260; EXE25_08255; EXE25_08250; EXE25_14865
Polysaccharide biosynthetic process, and NAD-dependent epimerase/dehydratase: GCA_001485025_00553; GCA_001485025_00554; EXE25_15500; EXE25_16585; EXE25_05500; EXE25_05510; EXE25_10870; GCA_001485025_02409; GCA_001485025_02410; GCA_001485025_02411; GCA_001485025_02412; GCA_001485025_02413; GCA_001485025_02414; GCA_001485025_02415; galE; EXE25_08395; galU; EXE25_08385; GCA_001485025_02564; GCA_001485025_02565; GCA_001485025_02566; GCA_001485025_02567; GCA_001485025_02568; GCA_001485025_02569; GCA_001485025_02570; GCA_001485025_02571; EXE25_08345; EXE25_08340; EXE25_08335; EXE25_08330; EXE25_08325; EXE25_08320; EXE25_08315; tviC; tviB; EXE25_14865
O-Antigen nucleotide sugar biosynthesis, and Polysaccharide biosynthetic process: EXE25_15500; EXE25_10870; GCA_001485025_02409; GCA_001485025_02410; GCA_001485025_02411; GCA_001485025_02412; GCA_001485025_02413; GCA_001485025_02414; GCA_001485025_02415; galE; EXE25_08395; galU; EXE25_08385; GCA_001485025_02564; GCA_001485025_02565; GCA_001485025_02566; GCA_001485025_02567; GCA_001485025_02568; GCA_001485025_02569; GCA_001485025_02570; GCA_001485025_02571; EXE25_08345; EXE25_08340; EXE25_08335; EXE25_08330; EXE25_08325; EXE25_08320; EXE25_08315; tviC; tviB
O-Antigen nucleotide sugar biosynthesis, and Glycosyl transferases group 1: EXE25_15500; galE; EXE25_08395; galU; EXE25_08385; GCA_001485025_02564; GCA_001485025_02565; GCA_001485025_02566; GCA_001485025_02567; GCA_001485025_02568; GCA_001485025_02569; GCA_001485025_02570; GCA_001485025_02571; EXE25_08345; EXE25_08340; EXE25_08335; EXE25_08330; EXE25_08325; EXE25_08320; EXE25_08315; tviC; tviB
O-Antigen nucleotide sugar biosynthesis, and Glycosyl transferases group 1: EXE25_15500; galE; EXE25_08395; galU; EXE25_08385; GCA_001485025_02564; GCA_001485025_02565; GCA_001485025_02566; GCA_001485025_02567; GCA_001485025_02568; GCA_001485025_02569; GCA_001485025_02570; GCA_001485025_02571
Mixed, incl. Glycosyl transferases group 1, and Bacterial sugar transferase: EXE25_08385; GCA_001485025_02564; GCA_001485025_02565; GCA_001485025_02566; GCA_001485025_02568; GCA_001485025_02569
O antigen metabolic process, and Bacterial sugar transferase: EXE25_08345; EXE25_08340; EXE25_08335; EXE25_08330; EXE25_08325
Ribosomal protein: rpsI; rplT; rpmI; rpsO; rpsD; rpsC; rpsJ; rplS; rpsP; rpsR; rpsF; rpsU; rpsB; rpmA; rplU; rpsT; rpmF
Ribosomal protein: rpsI; rpsO; rpsD; rpsC; rpsJ; rpsP; rpsR; rpsF; rpsU; rpsB; rpsT
dTDP-rhamnose metabolic process, and Protein glycosylation: GCA_001485025_02410; GCA_001485025_02411; GCA_001485025_02412; GCA_001485025_02413; GCA_001485025_02414
Mixed, incl. Base excision repair, and Peptidyl-prolyl cis-trans isomerase, FKBP-type, N-terminal: nth; EXE25_12680; EXE25_04420; EXE25_04425; EXE25_04430; EXE25_04440; xth; EXE25_08300; EXE25_08295; EXE25_08290; EXE25_08285; EXE25_08280; GCA_001485025_02586; EXE25_08270; mutY; EXE25_08260; EXE25_08255; EXE25_08250
Mixed, incl. Peptidyl-prolyl cis-trans isomerase, FKBP-type, N-terminal, and AAA domain: EXE25_08300; EXE25_08295; EXE25_08290; EXE25_08285; EXE25_08280; GCA_001485025_02586; EXE25_08270; EXE25_08260; EXE25_08255; EXE25_08250
Peptidyl-prolyl cis-trans isomerase, FKBP-type, N-terminal, and AAA domain: EXE25_08300; EXE25_08295; EXE25_08290; EXE25_08285; EXE25_08280
Mixed, incl. Peptidase M23, and DNA glycosylase: GCA_001485025_02586; EXE25_08270; EXE25_08260; EXE25_08255; EXE25_08250
Mixed, incl. Lipid oxidation, and AMP-binding, conserved site: GCA_001485025_00003; EXE25_13640; EXE25_13370; EXE25_13365; EXE25_19175; EXE25_19170; GCA_001485025_00146; EXE25_03640; EXE25_03760; EXE25_16050; EXE25_16005; EXE25_16000; EXE25_13050; pcaF; EXE25_18420; EXE25_12840; EXE25_12835; EXE25_12830; EXE25_15820; EXE25_00215; ackA; EXE25_00515; EXE25_01105; EXE25_01255; EXE25_01435; EXE25_01780; EXE25_02100; EXE25_02105; EXE25_03035; glcB; EXE25_10145; EXE25_10390; EXE25_10395; EXE25_10450; EXE25_16350; acs; fadA; fadB; EXE25_06455; pcaF-2; EXE25_06615; EXE25_06620; EXE25_07220; EXE25_07225; EXE25_11215; EXE25_10640; EXE25_10645; EXE25_10990; EXE25_10995; EXE25_07530; EXE25_17355; prpB
Lipid oxidation, and CoA-transferase activity: GCA_001485025_00003; EXE25_13640; EXE25_19175; EXE25_19170; GCA_001485025_00146; EXE25_03640; EXE25_16050; EXE25_16005; EXE25_16000; pcaF; EXE25_18420; EXE25_12840; EXE25_12835; EXE25_12830; EXE25_15820; EXE25_00215; ackA; EXE25_00515; EXE25_01105; EXE25_01255; EXE25_01435; EXE25_01780; glcB; EXE25_10145; EXE25_10390; EXE25_10395; EXE25_16350; acs; fadA; fadB; pcaF-2; EXE25_06615; EXE25_06620; EXE25_07220; EXE25_07225; EXE25_11215; EXE25_10640; EXE25_10645; EXE25_10990; EXE25_10995; EXE25_07530; prpB
Valine, leucine and isoleucine degradation, and acetyl-CoA metabolic process: GCA_001485025_00003; EXE25_13640; GCA_001485025_00146; EXE25_03640; EXE25_16050; EXE25_16005; EXE25_16000; pcaF; EXE25_18420; EXE25_12840; EXE25_12835; EXE25_15820; ackA; EXE25_00515; EXE25_01435; EXE25_01780; glcB; EXE25_10145; EXE25_10390; EXE25_10395; acs; fadA; fadB; pcaF-2; EXE25_06615; EXE25_06620; EXE25_07220; EXE25_07225; EXE25_11215; EXE25_10640; EXE25_10645; EXE25_07530; prpB
Lipid oxidation, and acetyl-CoA metabolic process: GCA_001485025_00003; EXE25_13640; EXE25_03640; EXE25_16050; EXE25_16005; EXE25_16000; EXE25_18420; EXE25_12840; EXE25_12835; EXE25_15820; ackA; EXE25_00515; EXE25_01435; EXE25_01780; glcB; EXE25_10145; EXE25_10390; EXE25_10395; acs; fadA; fadB; pcaF-2; EXE25_11215; EXE25_10640; EXE25_10645; EXE25_07530; prpB
Lipid oxidation: GCA_001485025_00003; EXE25_13640; EXE25_03640; EXE25_16050; EXE25_16005; EXE25_16000; EXE25_18420; EXE25_15820; EXE25_01780; EXE25_10145; EXE25_10390; EXE25_10395; fadA; fadB; pcaF-2; EXE25_10640; EXE25_10645; EXE25_07530
